Mureine biosynthesis in Pararhizobium T808

Genome GCF_029277445.1 (Alphaproteobacteria); 11 of 11 orthologous groups present.

- MurA, UDP-N-acetylglucosamine enolpyruvyl transferase (COG0766; EC 2.5.1.7): PYR65_RS19540 (WP_276119164.1, 430 aa)
  phosphoenolpyruvate + UDP-N-acetyl-alpha-D-glucosamine = UDP-N-acetyl-3-O-(1-carboxyvinyl)-alpha-D-glucosamine + phosphate
- MurB, UDP-N-acetylmuramate dehydrogenase (COG0812; 1.3.1.98): PYR65_RS10130 (WP_276120880.1, 324 aa)
  UDP-N-acetyl-alpha-D-muramate + NADP(+) = UDP-N-acetyl-3-O-(1-carboxyvinyl)-alpha-D-glucosamine + NADPH + H(+)
- MurC, UDP-N-acetylmuramate-alanine ligase (COG0773; EC 6.3.2.8): PYR65_RS10125 (WP_276120879.1, 471 aa)
  UDP-N-acetyl-alpha-D-muramate + L-alanine + ATP = UDP-N-acetyl-alpha-D-muramoyl-L-alanine + ADP + phosphate + H(+)
- MurD, UDP-N-acetylmuramoylalanine-D-glutamate ligase (COG0771; EC 6.3.2.9): PYR65_RS10110 (WP_276120877.1, 463 aa)
  UDP-N-acetyl-alpha-D-muramoyl-L-alanine + D-glutamate + ATP = UDP-N-acetyl-alpha-D-muramoyl-L-alanyl-D-glutamate + ADP + phosphate + H(+)
- MurE, UDP-N-acetylmuramyl tripeptide synthase (COG0769; EC 6.3.2.13): PYR65_RS10095 (WP_276120875.1, 486 aa)
  UDP-N-acetyl-alpha-D-muramoyl-L-alanyl-D-glutamate + meso-2,6-diaminopimelate + ATP = UDP-N-acetyl-alpha-D-muramoyl-L-alanyl-gamma-D-glutamyl-meso-2,6-diaminopimelate + ADP + phosphate + H(+)
- MurF, UDP-N-acetylmuramyl pentapeptide synthase (COG0770; EC 6.3.2.10): PYR65_RS10100 (WP_276120876.1, 477 aa)
  UDP-N-acetyl-alpha-D-muramoyl-L-alanyl-gamma-D-glutamyl-L-lysine + D-alanyl-D-alanine + ATP = UDP-N-acetyl-alpha-D-muramoyl-L-alanyl-gamma-D-glutamyl-L-lysyl-D-alanyl-D-alanine + ADP + phosphate + H(+)
- Rfe, UDP-N-acetylmuramyl pentapeptide phosphotransferase/UDP-N-acetylglucosamine-1-phosphate transferase (COG0472; EC 2.7.8.13): PYR65_RS10105 (WP_060638810.1, 366 aa)
  UDP-N-acetyl-alpha-D-muramoyl-L-alanyl-gamma-D-glutamyl-L-lysyl-D-alanyl-D-alanine + di-trans,octa-cis-undecaprenyl phosphate = Mur2Ac(oyl-L-Ala-gamma-D-Glu-L-Lys-D-Ala-D-Ala)-di-trans,octa-cis-undecaprenyl diphosphate + UMP
- MurG, UDP-N-acetylglucosamine:LPS N-acetylglucosamine transferase (COG0707; EC 2.4.1.227): PYR65_RS10120 (WP_276120878.1, 374 aa)
  Mur2Ac(oyl-L-Ala-gamma-D-Glu-L-Lys-D-Ala-D-Ala)-di-trans,octa-cis-undecaprenyl diphosphate + UDP-N-acetyl-alpha-D-glucosamine = beta-D-GlcNAc-(1->4)-Mur2Ac(oyl-L-Ala-gamma-D-Glu-L-Lys-D-Ala-D-Ala)-di-trans,octa-cis-undecaprenyl diphosphate + UDP + H(+)
- MurI, Glutamate racemase (COG0796; EC 5.1.1.3): PYR65_RS12355 (WP_276118190.1, 267 aa)
  L-glutamate = D-glutamate
- DdlA, D-alanine-D-alanine ligase (COG1181; EC 6.3.2.4): PYR65_RS10145 (WP_156383194.1, 308 aa), PYR65_RS12295 (WP_276118180.1, 357 aa)
  2 D-alanine + ATP = D-alanyl-D-alanine + ADP + phosphate + H(+)
- Alr, Alanine racemase (COG0787; EC 5.1.1.1): PYR65_RS16085 (WP_276118691.1, 386 aa), PYR65_RS29170 (WP_276122552.1, 377 aa)
  L-alanine = D-alanine
